Tetrahydrofolate biosynthesis in Microbacterium schleiferi

Class: Cofactor biosynthesis. Proteins placed by automatic annotation (unreviewed entries).

Sub-pathway: 2-amino-4-hydroxy-6-hydroxymethyl-7,8-dihydropteridine diphosphate from 7,8-dihydroneopterin triphosphate
Step 3 of 4: dihydroneopterin aldolase (EC 4.1.2.25). Genes: folB (IT882_01045, A0A7S8MY04)
  7,8-dihydroneopterin = 6-hydroxymethyl-7,8-dihydropterin + glycolaldehyde [RHEA:10540]
Step 4 of 4: 2-amino-4-hydroxy-6-hydroxymethyldihydropteridine diphosphokinase (EC 2.7.6.3). Genes: folK (IT882_01050, A0A7S8MWZ2)
  6-hydroxymethyl-7,8-dihydropterin + ATP = (7,8-dihydropterin-6-yl)methyl diphosphate + AMP + H(+) [RHEA:11412]

Sub-pathway: 7,8-dihydrofolate from 2-amino-4-hydroxy-6-hydroxymethyl-7,8-dihydropteridine diphosphate and 4-aminobenzoate
Step 1 of 2: dihydropteroate synthase (EC 2.5.1.15). Genes: folP (IT882_01040, A0A7S8RHU5)
  (7,8-dihydropterin-6-yl)methyl diphosphate + 4-aminobenzoate = 7,8-dihydropteroate + diphosphate [RHEA:19949]
